Pathway: Porphyrin metabolism - Cimex lectularius (bed bug)
KEGG pathway clec00860
Organism: Cimex lectularius (bed bug) (Eukaryotes > Animals > Insects > other Insecta)
The steps and any description are KEGG's general ones. This genome's genes are matched to them by orthology.
Class: Metabolism > Metabolism of cofactors and vitamins

Heme biosynthesis, animals and fungi, glycine => heme (module M00868, complete in this genome):
1) Glycine => 5-Aminolevulinate. Succinyl-CoA + Glycine <=> 5-Aminolevulinate + CoA + CO2 (R00830, EC 2.3.1.37). Catalysed by 5-aminolevulinate synthase: Alas (106670938), 106664900.
2) 5-Aminolevulinate => Porphobilinogen. 2 5-Aminolevulinate <=> Porphobilinogen + 2 H2O (R00036, EC 4.2.1.24). Catalysed by porphobilinogen synthase: 106667593.
3) Porphobilinogen => Hydroxymethylbilane. 4 Porphobilinogen + H2O <=> Hydroxymethylbilane + 4 Ammonia (R00084, EC 2.5.1.61). Catalysed by hydroxymethylbilane synthase: l(3)02640 (106665678).
4) Hydroxymethylbilane => Uroporphyrinogen III. Hydroxymethylbilane <=> Uroporphyrinogen III + H2O (R03165, EC 4.2.1.75). Catalysed by uroporphyrinogen-III synthase: Uros1 (106662206).
5) Uroporphyrinogen III => Coproporphyrinogen III. Uroporphyrinogen III <=> Coproporphyrinogen III + 4 CO2 (R03197, EC 4.1.1.37). Catalysed by uroporphyrinogen decarboxylase: Urod (106666467).
6) Coproporphyrinogen III => Protoporphyrinogen IX. Coproporphyrinogen III + Oxygen <=> Protoporphyrinogen IX + 2 CO2 + 2 H2O (R03220, EC 1.3.3.3). Catalysed by coproporphyrinogen III oxidase: Coprox (106672483).
7) Protoporphyrinogen IX => Protoporphyrin. Protoporphyrinogen IX + 3 Oxygen <=> Protoporphyrin + 3 Hydrogen peroxide (R03222, EC 1.3.3.4). Catalysed by protoporphyrinogen/coproporphyrinogen III oxidase: Ppox (106672769).
8) Protoporphyrin => Heme. Protoporphyrin + Fe2+ <=> Heme + 2 H+ (R00310, EC 4.98.1.1). Catalysed by protoporphyrin/coproporphyrin ferrochelatase: FeCH (106661986).

Heme biosynthesis, bacteria, glutamyl-tRNA => coproporphyrin III => heme (module M00926, partly present):
1) L-Glutamyl-tRNA(Glu) => (S)-4-Amino-5-oxopentanoate. Reaction R04109. No gene is listed for this step.
2) (S)-4-Amino-5-oxopentanoate => 5-Aminolevulinate. Reaction R02272. No gene is listed for this step.
3) 5-Aminolevulinate => Porphobilinogen. Reaction R00036 (106667593), as in step 2 of module M00868.
4) Porphobilinogen => Hydroxymethylbilane. Reaction R00084 (l(3)02640), as in step 3 of module M00868.
5) Hydroxymethylbilane => Uroporphyrinogen III. Reaction R03165 (Uros1), as in step 4 of module M00868.
6) Uroporphyrinogen III => Coproporphyrinogen III. Reaction R03197 (Urod), as in step 5 of module M00868.
7) Coproporphyrinogen III => Coproporphyrin III. Coproporphyrinogen III + 3 Oxygen <=> Coproporphyrin III + 3 Hydrogen peroxide (R04178, EC 1.3.3.15). Catalysed by protoporphyrinogen/coproporphyrinogen III oxidase: Ppox.
8) Coproporphyrin III => Fe-coproporphyrin III. Fe-coproporphyrin III + 2 H+ <=> Coproporphyrin III + Fe2+ (R11329, EC 4.99.1.9). Catalysed by protoporphyrin/coproporphyrin ferrochelatase: FeCH.
9) Fe-coproporphyrin III => Heme. Reaction R11522. No gene is listed for this step.

Further reactions:
* L-Glutamate => L-Glutamyl-tRNA(Glu). tRNA(Glu) + L-Glutamate + ATP <=> L-Glutamyl-tRNA(Glu) + Diphosphate + AMP (R05578, EC 6.1.1.17). Catalysed by glutamyl-tRNA synthetase: GluRS-m (106674089); bifunctional glutamyl/prolyl-tRNA synthetase: GluProRS (106669356).
* Uroporphyrinogen I => Coproporphyrinogen I. Uroporphyrinogen I <=> Coproporphyrinogen I + 4 CO2 (R04972, EC 4.1.1.37). Catalysed by uroporphyrinogen decarboxylase: Urod.
* Heme <=> Biliverdin + Fe2+. Heme + 3 [Reduced NADPH---hemoprotein reductase] + 3 Oxygen <=> Biliverdin + CO + Fe2+ + 3 [Oxidized NADPH---hemoprotein reductase] + 3 H2O (R00311, EC 1.14.14.18). Catalysed by heme oxygenase 2: Ho (106666447).
* Fe2+ => Fe3+. Oxygen + 4 Fe2+ + 4 H+ <=> 4 Fe3+ + 2 H2O (R00078, EC 1.16.3.1). Catalysed by ferritin heavy chain: Fer1HCH (106669855), 106661949, 106661804; frataxin: fh (106661212).
* Bilirubin => Bilirubin beta-diglucuronide. 2 UDP-glucuronate + Bilirubin <=> 2 UDP + Bilirubin beta-diglucuronide (R02389, EC 2.4.1.17). Catalysed by glucuronosyltransferase: 112126170, 106669680, 106667555.
* Bilirubin beta-diglucuronide => D-Urobilinogen. Bilirubin beta-diglucuronide + 2 H2O + 3 Reduced acceptor <=> D-Urobilinogen + 2 D-Glucuronate + 3 Acceptor (R04979, EC 3.2.1.31). Catalysed by beta-glucuronidase: 106669413, 106664249.
* Heme => Cytochrome c. Cytochrome c <=> Apocytochrome c + Heme (R02480, EC 4.4.1.17). Catalysed by cytochrome c heme-lyase: Cchl (106671883).
* Heme => Heme O. Heme + H2O + trans,trans-Farnesyl diphosphate <=> Heme O + Diphosphate (R07411, EC 2.5.1.141). Catalysed by heme o synthase: Cox10 (106664947).
* Heme O => Heme A. Heme O + H2O + 2 Acceptor <=> Heme A + 2 Reduced acceptor (R07412, EC 1.17.99.9). Catalysed by heme a synthase: 106661760.

Modules complete in this genome:
* Heme biosynthesis, animals and fungi, glycine => heme (M00868)
